Lanosterol biosynthesis in Spheniscus mendiculus

Class: Terpene metabolism. Proteins placed by automatic annotation (unreviewed entries).

Sub-pathway: lanosterol from farnesyl diphosphate
Step 1 of 3: squalene synthase (EC 2.5.1.21). Genes: FDFT1 (FQV24_0001739, A0A8J4IFG0)
  2 (2E,6E)-farnesyl diphosphate + NADPH + H(+) = squalene + 2 diphosphate + NADP(+) [RHEA:32295]
  2 (2E,6E)-farnesyl diphosphate + NADH + H(+) = squalene + 2 diphosphate + NAD(+) [RHEA:32299]
  presqualene diphosphate + NADPH + H(+) = squalene + diphosphate + NADP(+) [RHEA:22232]
  presqualene diphosphate + NADH + H(+) = squalene + diphosphate + NAD(+) [RHEA:22228]
  2 (2E,6E)-farnesyl diphosphate = presqualene diphosphate + diphosphate [RHEA:22672]
Step 2 of 3: squalene monooxygenase (EC 1.14.14.17). Genes: SQLE (FQV24_0012608, A0A8J4IN71)
  squalene + reduced [NADPH--hemoprotein reductase] + O2 = (S)-2,3-epoxysqualene + oxidized [NADPH--hemoprotein reductase] + H2O + H(+) [RHEA:25282]
